Organism: Lonicera japonica
Source: MapMan bin assignment (PLAZA 5.0)

Component SRP72 (1):
Lj2C633G4

Component SRP54 (3):
Lj5C74G15, Lj6A67G12, Lj9C498T12

Component SRP68 (1):
Lj5A87T69

MapMan bin: Protein translocation > endoplasmic reticulum > co-translational insertion system > SRP (signal recognition particle) complex
Identifier: 23.3.1.1
Parent bin: Protein translocation > endoplasmic reticulum > co-translational insertion system
Child terms with annotated genes: Protein translocation > endoplasmic reticulum > co-translational insertion system > SRP (signal recognition particle) complex > component SRP72 (1); Protein translocation > endoplasmic reticulum > co-translational insertion system > SRP (signal recognition particle) complex > component SRP54 (3); Protein translocation > endoplasmic reticulum > co-translational insertion system > SRP (signal recognition particle) complex > component SRP68 (1)
